Nicotinate and nicotinamide metabolism - Leptospira interrogans serovar Copenhageni
KEGG pathway lic00760
Organism: Leptospira interrogans serovar Copenhageni (Prokaryotes > Bacteria > Spirochaetota > Leptospira)
The steps and any description are KEGG's general ones. This genome's genes are matched to them by orthology.
Class: Metabolism > Metabolism of cofactors and vitamins

NAD biosynthesis, aspartate => quinolinate => NAD (module M00115, complete in this genome):
1. L-Aspartate => Iminoaspartate. L-Aspartate + Oxygen <=> Iminoaspartate + Hydrogen peroxide (R00481, EC 1.4.3.16). Catalysed by L-aspartate oxidase: nadB (LIC_12251).
2. Iminoaspartate => Quinolinate. Quinolinate + 2 H2O + Orthophosphate <=> Iminoaspartate + Glycerone phosphate (R04292, EC 2.5.1.72). Catalysed by quinolinate synthase: nadA (LIC_12964).
3. Quinolinate => Nicotinate D-ribonucleotide. Nicotinate D-ribonucleotide + Diphosphate + CO2 <=> Quinolinate + 5-Phospho-alpha-D-ribose 1-diphosphate (R03348, EC 2.4.2.19). Catalysed by nicotinate-nucleotide pyrophosphorylase (carboxylating): nadC (LIC_11011).
4. Nicotinate D-ribonucleotide <=> Deamino-NAD+. ATP + Nicotinate D-ribonucleotide <=> Diphosphate + Deamino-NAD+ (R03005, EC 2.7.7.18). Catalysed by nicotinate-nucleotide adenylyltransferase: nadD (LIC_12770).
5. Deamino-NAD+ => NAD+. ATP + Deamino-NAD+ + L-Glutamine + H2O <=> AMP + Diphosphate + NAD+ + L-Glutamate (R00257, EC 6.3.5.1). Catalysed by NAD+ synthase (glutamine-hydrolysing): nadE (LIC_11075).

Further reactions:
- Nicotinate D-ribonucleotide => Nicotinate D-ribonucleoside. Nicotinate D-ribonucleotide + H2O <=> Nicotinate D-ribonucleoside + Orthophosphate (R03346, EC 3.1.3.5). Catalysed by 5'/3'-nucleotidase: surE (LIC_13094).
- Deamino-NAD+ => Nicotinate D-ribonucleotide. Deamino-NAD+ + H2O <=> AMP + Nicotinate D-ribonucleotide (R03004, EC 3.6.1.9). Catalysed by nucleoside triphosphate diphosphatase: LIC_13240.
- NAD+ => Nicotinamide D-ribonucleotide. NAD+ + H2O <=> AMP + Nicotinamide D-ribonucleotide (R00103, EC 3.6.1.9). Catalysed by nucleoside triphosphate diphosphatase: LIC_13240.
- Nicotinamide D-ribonucleotide <=> NAD+. ATP + Nicotinamide D-ribonucleotide <=> Diphosphate + NAD+ (R00137, EC 2.7.7.18). Catalysed by nicotinate-nucleotide adenylyltransferase: nadD.
- NAD+ => Nicotinamide. NAD+ + Histone N6-acetyl-L-lysine + H2O <=> Nicotinamide + Histone-L-lysine + O-Acetyl-ADP-ribose + H+ (R10633, EC 2.3.1.286). Catalysed by NAD-dependent protein deacetylase/lipoamidase: LIC_11684.
- NAD+ => Nicotinamide. NAD+ + Protein N6-acetyl-L-lysine + H2O <=> Nicotinamide + Protein lysine + O-Acetyl-ADP-ribose + H+ (R10634, EC 2.3.1.286). Catalysed by NAD-dependent protein deacetylase/lipoamidase: LIC_11684.
- NAD+ <=> NADP+. NADPH + NAD+ + H+ <=> NADP+ + NADH + H+ (R13176, EC 7.1.1.1). Catalysed by proton-translocating NAD(P)+ transhydrogenase subunit alpha: pntA (LIC_10046), LIC_10289; proton-translocating NAD(P)+ transhydrogenase subunit beta: LIC_10290.
- Nicotinamide D-ribonucleotide => Nicotinamide-beta-riboside. Nicotinamide D-ribonucleotide + H2O <=> Nicotinamide-beta-riboside + Orthophosphate (R02323, EC 3.1.3.5). Catalysed by 5'/3'-nucleotidase: surE.

Compounds on the reference map, across all species:
NAD+; NADP+; Pyruvate; Succinate; L-Aspartate; Glycerone phosphate; Fumarate; Nicotinamide; Propanoate; Succinate semialdehyde; Nicotinate; 4-Aminobutanoate; Nicotinamide D-ribonucleotide; Nicotine; Deamino-NAD+; 2,3-Dimethylmaleate; 6-Hydroxynicotinate; (S)-6-Hydroxynicotine; 2,5-Dihydroxypyridine; Nicotinate D-ribonucleotide; 6-Hydroxypseudooxynicotine; Maleic acid; Maleamate; Methylitaconate; 1-Methylnicotinamide; 2-Methyleneglutarate; (R)-6-Hydroxynicotine; 2,6-Dihydroxypyridine; Nicotinamide-beta-riboside; 2,3,6-Trihydroxypyridine; (2R,3S)-2,3-Dimethylmalate; Quinolinate; 6-Oxo-1,4,5,6-tetrahydronicotinate; Nicotinurate; Iminoaspartate; Nicotinate D-ribonucleoside; N1-Methyl-2-pyridone-5-carboxamide; N1-Methyl-4-pyridone-5-carboxamide; 1-Methylpyrrolinium; 2,6-Dihydroxynicotinate; 2,6-Dihydroxypseudooxynicotine; 4-Methylaminobutyrate; 2,6-Dihydroxy-N-methylmyosmine; Blue pigment; 2-Formylglutarate; (R)-Nicotine; (S)-2-(Hydroxymethyl)glutarate; N-Formylmaleamic acid; 4-Oxo-1-(3-pyridyl)-1-butanone; 3-Succinoylpyridine; 6-Hydroxy-3-succinoylpyridine; Pseudooxynicotine; 3,3'-Bipyridine-2,2',5,5',6,6'-hexol; 5-(N-Methyl-4,5-dihydro-1H-pyrrol-2-yl)pyridin-2-ol; N-Methylmyosmine

Modules complete in this genome:
- NAD biosynthesis, aspartate => quinolinate => NAD (M00115)

Related pathways:
- Citrate cycle (TCA cycle); Alanine, aspartate and glutamate metabolism; Tryptophan metabolism; Pyruvate metabolism; C5-Branched dibasic acid metabolism
